Galactose metabolism in Hirschia maritima DSM 19733
Subsystem of EMBL GEMs Hirschia maritima DSM 19733, a genome-scale metabolic model of Hirschia maritima DSM 19733. It holds 3 reactions and 1 gene.
The model file names no subsystems; reactions are grouped by the subsystem or pathway that their identifiers have in BiGG, VMH, KEGG or MetaCyc, so a group may be only a fragment of its pathway.

- H2O + Raffinose => D-Galactose + Sucrose in the cytosol. Raffinose galactohydrolase (EC 3.2.1.22), encoded by WP_018995563.1.
- H2O + Tryptophanyl-beta-D-glucuronide => D-Glucuronate + H+ + L-Tryptophan in the cytosol. Beta-glucuronidase (tryptophanyl), no gene assigned.
- L-Tryptophan + UDP-D-glucuronate <=> UDP + Tryptophanyl-beta-D-glucuronide in the cytosol. Glucuronosyltransferase (tryptophanyl), no gene assigned.